A KEGG organism pathway
Organism: Rhodoferax lithotrophicus (Prokaryotes > Bacteria > Betaproteobacteria > Rhodoferax)
Genes are placed on KEGG's reference pathway by orthology. The organism may not use every step.
Only part of this genome's gene assignments is listed here.

Interactions and regulation (reference wiring, genes placed by orthology)
beta-Lactam antibiotics inhibits MIZ03_4163 [ftsI] and the complex of MIZ03_1120 [acrB] + MIZ03_1662 [acrA]/MIZ03_4001 [acrA] + MIZ03_0401 [tolC]/MIZ03_1621 [tolC].

Genes
MIZ03_1662: multidrug export protein AcrE [K03585]
MIZ03_4001: multidrug resistance protein MdtA [K03585]
MIZ03_4163: peptidoglycan D,D-transpeptidase PenA [K03587; EC 3.4.16.4]
MIZ03_0401: hypothetical protein [K12340]
MIZ03_1621: outer membrane protein TolC [K12340]
MIZ03_1120: multidrug resistance protein MdtB [K18138]

Name of this pathway: beta-Lactam resistance - Rhodoferax lithotrophicus
KEGG pathway rlh01501
Class: Human Diseases > Drug resistance: antimicrobial
